ecModel_batch_curated (Yeast-Species-GEMs, ec_Komagataella_pastoris_GEM): Riboflavin metabolism
Organism: Komagataella pastoris
10 reactions and 11 genes.

reaction | equation | compartment | EC | gene rule | PMID
r_0116: acid phosphatase (secreted) | FMN + H2O → phosphate + riboflavin | extracellular | 3.1.3.2 | PHO5 or PHO11 or PHO3 or PHO12 | -
r_0440: FMN adenylyltransferase | ATP + FMN + H+ → diphosphate + FAD | cytoplasm | 2.7.7.2 | FAD1 | -
r_0525: GTP cyclohydrolase II | GTP + 3 H2O → 2,5-diamino-4-hydroxy-6-(5-phosphoribosylamino)pyrimidine + diphosphate + formate + 2 H+ | cytoplasm | 3.5.4.25 | RIB1 | -
r_0015: 2,5-diamino-6-ribosylamino-4(3H)-pyrimidinone 5'-phosphate reductase (NADPH) | 2,5-diamino-4-hydroxy-6-(5-phosphoribosylamino)pyrimidine + H+ + NADPH → 2,5-diamino-6-(5-phosphono)ribitylamino-4(3H)-pyrimidinone + NADP(+) | cytoplasm | 1.1.1.302 | RIB7 | -
r_0014: 2,5-diamino-6-ribitylamino-4(3H)-pyrimidinone 5'-phosphate deaminase | 2,5-diamino-6-(5-phosphono)ribitylamino-4(3H)-pyrimidinone + H+ + H2O → 5-amino-6-(5-phosphoribitylamino)uracil + ammonium | cytoplasm | 3.5.4.26, 5.4.99.28 | RIB2 | -
r_1032: thiamin diphosphatase | 2 H2O + TDP → H+ + 2 phosphate + thiamine | extracellular | 3.1.3.2 | PHO3 | -
r_1033: thiamin phosphatase | H2O + TMP → phosphate + thiamine | extracellular | 3.1.3.2 | PHO3 | -
r_0038No1: 3,4-dihydroxy-2-butanone-4-phosphate synthase (No1) | D-ribulose 5-phosphate + 3.9683e-05 prot_C4R3Q8 → 2-hydroxy-3-oxobutyl phosphate + formate + H+ | cytoplasm | - | RIB3 | -
r_0967No1: riboflavin synthase (No1) | 2-hydroxy-3-oxobutyl phosphate + 5-amino-6-(D-ribitylamino)uracil + 0.003655 prot_C4R6B4 → 6,7-dimethyl-8-(1-D-ribityl)lumazine + 2 H2O + phosphate | cytoplasm | - | RIB4 | -
r_0968: riboflavin synthase | 2 6,7-dimethyl-8-(1-D-ribityl)lumazine → 5-amino-6-(D-ribitylamino)uracil + riboflavin | cytoplasm | 2.5.1.9 | RIB5 | -

Genes: RIB2, RIB7, PHO5, PHO11, PHO3, PHO12, FAD1, RIB1, RIB5, RIB3, RIB4